IMP biosynthesis via salvage pathway in Amniculicola lignicola CBS 123094

Class: Purine metabolism. Proteins placed by automatic annotation (unreviewed entries).

Other members. Genes: P154DRAFT_553798 (A0A6A5WHF4)
